A KEGG organism pathway
Organism: Pseudomyrmex gracilis (graceful twig ant) (Eukaryotes > Animals > Insects > Hymenoptera)
Genes are placed on KEGG's reference pathway by orthology. The organism may not use every step.

[Interactions and regulation (reference wiring, genes placed by orthology)]
* Cbp80 binds Cbp20 and Upf1.
* Cpsf5 binds Cpsf6.
* cbc binds Pcf11.
* The complex of Fip1 + Cpsf73 + CPSF2 + CPSF1 + Clp binds the complex of Wdr33 + Wdr82 + 109856602 [PPP1C]/109860489 [PPP1C] + Ssu72.
* Sym binds the complex of CstF50 + CstF64 + su(f).
* eRF1 binds the complex of Upf1 + Upf2 + Upf3.
* The complex of Upf1 + Upf2 + Upf3 binds eRF3.
* eRF3 binds pAbp.
* nonC binds mts group (mts, tws, wdb, Pp2A-29B, 109857443 [PPP2R3], 109860816 [PPP2R3], 109858695 [PPP2R5]) and 109852672 [SMG7].
* nonC activates Upf1 by phosphorylation and binding.
* 109852672 [SMG7] binds Smg5 and Upf1.
* Smg5 binds Upf1.
* mts group binds Smg5 and 109854420 [SMG6].
* 109854420 [SMG6] binds Upf1.
* HBS1 binds pelo.

[Genes]
* Rnmt (109856456): mRNA cap guanine-N7 methyltransferase isoform X1 [K00565; EC 2.1.1.56]
* eRF1 (109855001): peptide chain release factor subunit 1 [K03265]
* eRF3 (109855968): peptide chain release factor subunit 3 [K03267]
* Pp2A-29B (109852499): serine\/threonine-protein phosphatase 2A 65 kDa regulatory subunit A alpha isoform [K03456]
* tws (109854645): protein phosphatase PP2A 55 kDa regulatory subunit isoform X1 [K04354]
* mts (109863721): serine/threonine-protein phosphatase 2A catalytic subunit alpha isoform [K04382; EC 3.1.3.16]
* Sym (109857534): symplekin [K06100]
* 109856602: serine/threonine-protein phosphatase PP1-beta catalytic subunit-like [K06269; EC 3.1.3.16]
* 109860489: serine/threonine-protein phosphatase alpha-2 isoform [K06269; EC 3.1.3.16]
* pelo (109859747): protein pelota [K06965]
* nonC (109860860): serine/threonine-protein kinase SMG1 isoform X1 [K08873; EC 2.7.11.1]
* 109854420: protein SMG6 [K11124; EC 3.1.-.-]
* Smg5 (109859710): protein SMG5 [K11125]
* 109857443: serine\/threonine-protein phosphatase 2A regulatory subunit B'' subunit gamma-like [K11583]
* 109860816: uncharacterized protein LOC109860816 isoform X1 [K11583]
* 109858695: serine\/threonine-protein phosphatase 2A 56 kDa regulatory subunit gamma isoform-like isoform X1 [K11584]
* wdb (109859610): serine\/threonine-protein phosphatase 2A 56 kDa regulatory subunit epsilon isoform [K11584]
* Hel25E (109854415): ATP-dependent RNA helicase WM6 [K12812; EC 5.6.2.7]
* Acn (109852412): apoptotic chromatin condensation inducer in the nucleus [K12875]
* 109854471: RNA-binding protein 8A-like [K12876]
* tsu (109864168): RNA-binding protein 8A [K12876]
* mago (109854018): protein mago nashi homolog [K12877]
* Ref1 (109854262): THO complex subunit 4-A [K12881]
* Cbp80 (109858723): nuclear cap-binding protein subunit 1 [K12882]
* Cbp20 (109855244): nuclear cap-binding protein subunit 2 [K12883]
* 109854075: eukaryotic initiation factor 4A-III [K13025; EC 5.6.2.7]
* 109862036: RNA-binding protein cabeza-like isoform X1 [K13098]
* Pnn (109863753): pinin [K13114]
* pAbp (109860924): polyadenylate-binding protein 4-like [K13126]
* Srrm1 (109853034): serine\/arginine repetitive matrix protein 1 isoform X1 [K13171]
* 109853436: serine\/arginine repetitive matrix protein 2-like [K13171]
* Nxt1 (109862115): NTF2-related export protein-like [K14285]
* Pym (109852571): partner of Y14 and mago [K14294]
* btz (109861419): protein CASC3 [K14323]
* Bin1 (109859829): histone deacetylase complex subunit SAP18 [K14324]
* 109856116: RNA-binding protein with serine-rich domain 1 [K14325]
* Upf1 (109856725): regulator of nonsense transcripts 1 [K14326; EC 5.6.2.5, 5.6.2.3]
* Upf2 (109863996): regulator of nonsense transcripts 2 [K14327]
* Upf3 (109860932): regulator of nonsense transcripts 3 [K14328]
* hrg (109862708): poly(A) polymerase type 3 isoform X1 [K14376; EC 2.7.7.19]
* Pabp2 (109862683): polyadenylate-binding protein 2 [K14396]
* Cpsf5 (109863901): cleavage and polyadenylation specificity factor subunit 5 [K14397]
* Cpsf6 (109864193): cleavage and polyadenylation specificity factor subunit 6/7 [K14398]
* cbc (109854870): protein CLP1 homolog isoform X1 [K14399; EC 2.7.1.78]
* Pcf11 (109853274): pre-mRNA cleavage complex 2 protein Pcf11 [K14400]
* CPSF1 (109854535): cleavage and polyadenylation specificity factor subunit 1 [K14401]
* CPSF2 (109853509): cleavage and polyadenylation specificity factor subunit 2 [K14402]
* Cpsf73 (109855224): cleavage and polyadenylation specificity factor subunit 3 [K14403; EC 3.1.27.-]
* Clp (109857505): cleavage and polyadenylation specificity factor subunit 4 [K14404]
* Fip1 (109857683): pre-mRNA 3'-end-processing factor FIP1 [K14405]
* CstF50 (109859429): cleavage stimulation factor subunit 1 [K14406]
* CstF64 (109857062): cleavage stimulation factor subunit 2 [K14407]
* su(f) (109852932): cleavage stimulation factor subunit 3 [K14408]
* 109852672: protein SMG7 [K14409]
* HBS1 (109859815): elongation factor 1 alpha-like protein [K14416]
* Wdr82 (109855595): COMPASS component SWD2 [K14962]
* Wdr33 (109856840): polyadenylation factor subunit 2 [K15542]
* Ssu72 (109851772): RNA polymerase II subunit A C-terminal domain phosphatase SSU72 [K15544; EC 3.1.3.16]
* Dbp80 (109859377): DEAD-box helicase Dbp80-like [K18655; EC 5.6.2.7]
* 109859379: DEAD-box helicase Dbp80-like [K18655; EC 5.6.2.7]
* 109861494: LOW QUALITY PROTEIN: ATP-dependent RNA helicase DBP5-like [K18655; EC 5.6.2.7]
* Gle1 (109852361): nucleoporin GLE1 [K18723]
* TBPH (109861524): TAR DNA-binding protein 43 [K23600]

This pathway is mRNA surveillance pathway - Pseudomyrmex gracilis (graceful twig ant).
KEGG pathway pgc03015
Class: Genetic Information Processing > Translation
